Pathway: Inositol phosphate metabolism - Mycobacterium hainanense
KEGG pathway mhaf00562
Organism: Mycobacterium hainanense (Prokaryotes > Bacteria > Actinomycetota > Mycobacterium)
Projected from a reference pathway through KEGG orthologs, so not all of it need apply to this organism.
Only part of this genome's gene assignments is listed here.
Class: Metabolism > Carbohydrate metabolism

## Reactions
- Glycerone phosphate => D-Glyceraldehyde 3-phosphate. D-Glyceraldehyde 3-phosphate <=> Glycerone phosphate (R01015, EC 5.3.1.1). Catalysed by triosephosphate isomerase (TIM): tpiA (ACEL92_16170).
- 1D-myo-Inositol 3-phosphate => 1-Phosphatidyl-1D-myo-inositol 3-phosphate. 1D-myo-Inositol 3-phosphate + CDP-diacylglycerol <=> 1-Phosphatidyl-1D-myo-inositol 3-phosphate + CMP (R13328, EC 2.7.8.-). Catalysed by phosphatidylinositol phosphate synthase: pgsA (ACEL92_16965).
